Organism: Cucumis melo. Proteins placed by automatic annotation (unreviewed entries).

Sub-pathway: glutathione from L-cysteine and L-glutamate
Step 2 of 2: glutathione synthase (EC 6.3.2.3). Genes: LOC103492200 (A0A1S3BQG6)
  gamma-L-glutamyl-L-cysteine + glycine + ATP = glutathione + ADP + phosphate + H(+) [RHEA:13557]

Not placed at a step:
Other members. Genes: LOC103482747 (A0A1S3AU60)

Pathway: glutathione biosynthesis (sulfur metabolism) in Cucumis melo.
